Valine, leucine and isoleucine degradation - Sphingobacterium cellulitidis
KEGG pathway scel00280
Organism: Sphingobacterium cellulitidis (Prokaryotes > Bacteria > Bacteroidota > Sphingobacterium)
The steps and any description are KEGG's general ones. This genome's genes are matched to them by orthology.
Only part of this genome's gene assignments is listed here.
Class: Metabolism > Amino acid metabolism

Reactions
- Enzyme N6-(dihydrolipoyl)lysine => Enzyme N6-(lipoyl)lysine. Enzyme N6-(dihydrolipoyl)lysine + NAD+ <=> Enzyme N6-(lipoyl)lysine + NADH + H+ (R07618, EC 1.8.1.4). Catalysed by dihydrolipoyl dehydrogenase: lpdA (ACF3OC_02480), lpdA (ACF3OC_02495).
